Mismatch repair - Pseudomonas marginalis
KEGG pathway pmab03430
Organism: Pseudomonas marginalis (Prokaryotes > Bacteria > other Gammaproteobacteria > Pseudomonas)
Projected from a reference pathway through KEGG orthologs, so not all of it need apply to this organism.
Only part of this genome's gene assignments is listed here.
Class: Genetic Information Processing > Replication and repair

DNA mismatch repair (MMR) is a highly conserved biological pathway that plays a key role in maintaining genomic stability. MMR corrects DNA mismatches generated during DNA replication, thereby preventing mutations from becoming permanent in dividing cells. MMR also suppresses homologous recombination and was recently shown to play a role in DNA damage signaling. Defects in MMR are associated with genome-wide instability, predisposition to certain types of cancer including HNPCC, resistance to certain chemotherapeutic agents, and abnormalities in meiosis and sterility in mammalian systems. The Escherichia coli MMR pathway has been extensively studied and is well characterized. In E. coli, the mismatch-activated MutS-MutL-ATP complex licenses MutH to incise the nearest unmethylated GATC sequence. UvrD and an exonuclease generate a gap. This gap is filled by pol III and DNA ligase. The GATC sites are then methylated by Dam. Several human MMR proteins have been identified based on their homology to E. coli MMR proteins. These include human homologs of MutS and MutL. Although E. coli MutS and MutL proteins are homodimers, human MutS and MutL homologs are heterodimers. The role of hemimethylated dGATC sites as a signal for strand discrimination is not conserved from E. coli to human. Human MMR is presumed to be nick-directed in vivo, and is thought to discriminate daughter and template strands using a strand-specific nick.

Genes
  sbcB (U0037_24725): exodeoxyribonuclease I [K01141; EC 3.1.11.1]
  ligA (U0037_22980): DNA ligase (NAD+) [K01972; EC 6.5.1.2]
  ligB (U0037_28705): DNA ligase (NAD+) [K01972; EC 6.5.1.2]
  dnaE (U0037_06420): DNA polymerase III subunit alpha [K02337; EC 2.7.7.7]
  dnaN (U0037_00010): DNA polymerase III subunit beta [K02338; EC 2.7.7.7]
  holA (U0037_27170): DNA polymerase III subunit delta [K02340; EC 2.7.7.7]
  dnaX (U0037_22925): DNA polymerase III subunit gamma/tau [K02343; EC 2.7.7.7]
  mutS (U0037_05835): DNA mismatch repair protein MutS [K03555]
  mutL (U0037_02590): DNA mismatch repair protein MutL [K03572]
  xseA (U0037_25270): exodeoxyribonuclease VII large subunit [K03601; EC 3.1.11.6]
  uvrD (U0037_30510): ATP-dependent DNA helicase UvrD/PcrA/SRS2 [K03657; EC 5.6.2.4]
  recJ (U0037_25030): single-stranded-DNA-specific exonuclease [K07462; EC 3.1.-.-]
